Valine, leucine and isoleucine degradation in Solibacillus silvestris DSM 12223
Subsystem of EMBL GEMs Solibacillus silvestris DSM 12223, a genome-scale metabolic model of Solibacillus silvestris DSM 12223. It holds 7 reactions and 9 genes.
The model file names no subsystems; reactions are grouped by the subsystem or pathway that their identifiers have in BiGG, VMH, KEGG or MetaCyc, so a group may be only a fragment of its pathway.

- H2O + 2-Methylprop-2-enoyl-CoA => (S)-3-Hydroxyisobutyryl-CoA in the cytosol. 3-hydroxyacyl-CoA dehydratase (3-hydroxyisobutyryl-CoA) (mitochondria) (EC 4.2.1.17), no gene assigned.
- H2O + Trans-2-Methylbut-2-enoyl-CoA <=> (S)-3-Hydroxy-2-methylbutyryl-CoA in the cytosol. 2 Methylprop 2 enoyl CoA  2 Methylbut 2 enoyl CoA (EC 4.2.1.17), encoded by WP_008405028.1 or WP_008406430.1.
- NAD+ + (S)-3-Hydroxy-2-methylbutyryl-CoA <=> H+ + NADH + 2-Methyl-3-acetoacetyl-CoA in the cytosol. 3 hydroxyacyl CoA dehydrogenase  2 Methylacetoacetyl CoA (EC 1.1.1.35), encoded by WP_039967496.1.
- CoA + 2-Methyl-3-acetoacetyl-CoA => Acetyl-CoA + Propanoyl-CoA in the cytosol. 2-Methylacetyl-CoA thiolase (EC 2.3.1.9), encoded by WP_008408064.1 or WP_008408694.1.
- 4-Methyl-2-oxopentanoate + CoA + NAD+ => CO2 + NADH + Isovaleryl-CoA in the cytosol. 2-oxoisovalerate dehydrogenase (acylating; 4-methyl-2-oxopentaoate) (EC 1.2.1.25), encoded by WP_008404209.1 and WP_008404210.1 and WP_008404211.1 and WP_008404212.1.
- 3-Methyl-2-oxobutanoate + CoA + NAD+ => CO2 + NADH + Isobutyryl-CoA in the cytosol. 2-oxoisovalerate dehydrogenase (acylating; 3-methyl-2-oxobutanoate) (EC 1.2.1.25), encoded by WP_008404209.1 and WP_008404210.1 and WP_008404211.1 and WP_008404212.1.
- (S)-3-Methyl-2-oxopentanoate + CoA + NAD+ => CO2 + NADH + 2-Methylbutanoyl-CoA in the cytosol. 2-oxoisovalerate dehydrogenase (acylating; 3-methyl-2-oxopentanoate) (EC 1.2.1.25), encoded by WP_008404209.1 and WP_008404210.1 and WP_008404211.1 and WP_008404212.1.